Cholesterol metabolism in Corynebacterium coyleae UMB0147 16933 8 1 1
Subsystem of AGORA2 Corynebacterium coyleae UMB0147 16933 8 1 1, a genome-scale metabolic model of Corynebacterium coyleae UMB0147 16933 8 1 1, version 2.01. It holds 3 reactions and 2 genes.

- Dimethylallyl diphosphate + Isopentenyl diphosphate → Geranyl diphosphate + Diphosphate in the cytosol. Dimethylallyltranstransferase (EC 2.5.1.1), encoded by unknown genes and CYJ45_RS05885 and unknown gene. Rhea 22411; KEGG R01658; MetaNetX MNXR97512.
- Geranyl diphosphate + Isopentenyl diphosphate → Farnesyl diphosphate + Diphosphate in the cytosol. Geranyltranstransferase (EC 2.5.1.10), encoded by CYJ45_RS10885 or (CYJ45_RS05885 and unknown genes. Rhea 19364; KEGG R02003; MetaNetX MNXR99634.
- Farnesyl diphosphate + Isopentenyl diphosphate → 2-trans,6-trans,10-trans-geranylgeranyl diphosphate(3-) + Diphosphate in the cytosol. Farnesyltranstransferase (EC 2.5.1.29), encoded by CYJ45_RS10885 or CYJ45_RS05885. MetaNetX MNXR55435.